Cell cycle organisation > mitosis and meiosis > metaphase to anaphase transition > Anaphase-Promoting Complex/Cyclosome (APC/C)-dependent ubiquitination > APC/C E3 ubiquitin protein ligase complex > catalytic core subcomplex
Oryza alta, MapMan bin assignment (PLAZA 5.0)

Identifier: 13.3.3.1.1.3
Parent bin: Cell cycle organisation > mitosis and meiosis > metaphase to anaphase transition > Anaphase-Promoting Complex/Cyclosome (APC/C)-dependent ubiquitination > APC/C E3 ubiquitin protein ligase complex
Child terms with annotated genes: Cell cycle organisation > mitosis and meiosis > metaphase to anaphase transition > Anaphase-Promoting Complex/Cyclosome (APC/C)-dependent ubiquitination > APC/C E3 ubiquitin protein ligase complex > catalytic core subcomplex > scaffold component APC2 (3); Cell cycle organisation > mitosis and meiosis > metaphase to anaphase transition > Anaphase-Promoting Complex/Cyclosome (APC/C)-dependent ubiquitination > APC/C E3 ubiquitin protein ligase complex > catalytic core subcomplex > component APC10 (3); Cell cycle organisation > mitosis and meiosis > metaphase to anaphase transition > Anaphase-Promoting Complex/Cyclosome (APC/C)-dependent ubiquitination > APC/C E3 ubiquitin protein ligase complex > catalytic core subcomplex > component APC11 (2)

Cell cycle organisation > mitosis and meiosis > metaphase to anaphase transition > Anaphase-Promoting Complex/Cyclosome (APC/C)-dependent ubiquitination > APC/C E3 ubiquitin protein ligase complex > catalytic core subcomplex > scaffold component APC2 (3):
GWHGAZTO030159, GWHGAZTO030160, GWHGAZTO079842

Cell cycle organisation > mitosis and meiosis > metaphase to anaphase transition > Anaphase-Promoting Complex/Cyclosome (APC/C)-dependent ubiquitination > APC/C E3 ubiquitin protein ligase complex > catalytic core subcomplex > component APC10 (3):
- GWHGAZTO036370
- GWHGAZTO085268
- GWHGAZTO037818

Cell cycle organisation > mitosis and meiosis > metaphase to anaphase transition > Anaphase-Promoting Complex/Cyclosome (APC/C)-dependent ubiquitination > APC/C E3 ubiquitin protein ligase complex > catalytic core subcomplex > component APC11 (2):
GWHGAZTO002055, GWHGAZTO073156
